Protein export - Dyadobacter chenhuakuii
KEGG pathway dyc03060
Organism: Dyadobacter chenhuakuii (Prokaryotes > Bacteria > Bacteroidota > Dyadobacter)
The steps and any description are KEGG's general ones. This genome's genes are matched to them by orthology.
Class: Genetic Information Processing > Folding, sorting and degradation

[Genes]
  secY (NFI80_15335): preprotein translocase subunit SecY [K03076]
  secE (NFI80_20060): preprotein translocase subunit SecE [K03073]
  secG (NFI80_23800): preprotein translocase subunit SecG [K03075]
  secDF (NFI80_19515): protein translocase subunit SecDF [K12257]
  yajC (NFI80_12590): preprotein translocase subunit YajC [K03210]
  yidC (NFI80_06995): membrane protein insertase YidC [K03217]
  secA (NFI80_19425): preprotein translocase subunit SecA [K03070; EC 7.4.2.8]
  ffh (NFI80_20570): signal recognition particle protein [K03106; EC 3.6.5.4]
  ftsY (NFI80_19565): signal recognition particle-docking protein FtsY [K03110]
  NFI80_14855: twin-arginine translocase TatA/TatE family subunit [K03116]
  tatC (NFI80_18035): twin-arginine translocase subunit TatC [K03118]
  lepB (NFI80_10145): signal peptidase I [K03100; EC 3.4.21.89]
  lepB (NFI80_10150): signal peptidase I [K03100; EC 3.4.21.89]
  lspA (NFI80_04885): signal peptidase II [K03101; EC 3.4.23.36]
  NFI80_15190: lipoprotein signal peptidase [K03101; EC 3.4.23.36]
